L-lysine degradation via saccharopine pathway in Aestuariibaculum sediminum

Class: Amino-acid degradation. Proteins placed by automatic annotation (unreviewed entries).

Sub-pathway: glutaryl-CoA from L-lysine
Step 6 of 6: dihydrolipoyllysine-residue succinyltransferase (EC 2.3.1.61). Genes: odhB (ICJ83_15490, A0A8J6U9Q7)
  N(6)-[(R)-dihydrolipoyl]-L-lysyl-[protein] + succinyl-CoA = N(6)-[(R)-S(8)-succinyldihydrolipoyl]-L-lysyl-[protein] + CoA [RHEA:15213]
